Lipopolysaccharide biosynthesis in Flavobacterium tibetense

Class: Bacterial outer membrane biogenesis. Proteins placed by automatic annotation (unreviewed entries).

Member: 3-deoxy-8-phosphooctulonate synthase (EC 2.5.1.55). Genes: DPN68_07975 (A0A365P1K0)
  D-arabinose 5-phosphate + phosphoenolpyruvate + H2O = 3-deoxy-alpha-D-manno-2-octulosonate-8-phosphate + phosphate [RHEA:14053]
